Trehalose biosynthesis in Caulobacter radicis

Class: Glycan biosynthesis. Proteins placed by automatic annotation (unreviewed entries).

Member: alpha,alpha-trehalose-phosphate synthase (UDP-forming) (EC 2.4.1.15). Genes: otsA (DDF65_23925, A0A2T9IWF7)
  D-glucose 6-phosphate + UDP-alpha-D-glucose = alpha,alpha-trehalose 6-phosphate + UDP + H(+) [RHEA:18889]
Member: trehalose-phosphatase (EC 3.1.3.12). Genes: otsB (DDF65_23920, A0A2T9IWG4)
  alpha,alpha-trehalose 6-phosphate + H2O = alpha,alpha-trehalose + phosphate [RHEA:23420]
Other members. Genes: treZ (DDF65_25220, A0A2T9IVR9)
